MapMan bin: RNA processing > pre-mRNA splicing > spliceosome assembly and disassembly > RNA helicase activities > RNA helicase (Brr2)
Species: Zostera marina
Database: MapMan bin assignment (PLAZA 5.0)
Identifier: 16.2.7.1.4
Parent bin: RNA processing > pre-mRNA splicing > spliceosome assembly and disassembly > RNA helicase activities

Genes assigned to this bin (2):
- Zosma05g18950
- Zosma05g30110
